Organism: Acidiluteibacter ferrifornacis. Proteins placed by automatic annotation (unreviewed entries).

Sub-pathway: GMP from XMP (L-Gln route)
Step 1 of 1: GMP synthase (glutamine-hydrolyzing) (EC 6.3.5.2). Genes: guaA (GQN54_07525, A0A6N9NH17)
  XMP + L-glutamine + ATP + H2O = GMP + L-glutamate + AMP + diphosphate + 2 H(+) [RHEA:11680]

Pathway: GMP biosynthesis (purine metabolism) in Acidiluteibacter ferrifornacis.
